N-acetylmuramate degradation in Psychromicrobium lacuslunae

Class: Amino-sugar metabolism. Proteins placed by automatic annotation (unreviewed entries).

Member: N-acetylmuramic acid 6-phosphate etherase (EC 4.2.1.126). Genes: murQ (UM93_16725, A0A0D4C2D5)
  N-acetyl-D-muramate 6-phosphate + H2O = N-acetyl-D-glucosamine 6-phosphate + (R)-lactate [RHEA:26410]
